Isoleucine, leucine, valine biosynthesis in Algicella marina 9Alg 56

Genome GCF_009931615.1 (Alphaproteobacteria); 11 of 11 orthologous groups present.

- IlvA, Threonine deaminase (COG1171; EC 4.3.1.19): GO499_RS03870 (WP_161860953.1, 400 aa), GO499_RS03975 (WP_161860973.1, 402 aa), GO499_RS04015 (WP_161860979.1, 325 aa), GO499_RS13725 (WP_161862702.1, 318 aa), GO499_RS17945 (WP_161863473.1, 323 aa)
- IlvB, Acetolactate synthase large subunit (COG0028; EC 2.2.1.6): GO499_RS02815 (WP_161860765.1, 586 aa), GO499_RS06625 (WP_161861465.1, 590 aa), GO499_RS07000 (WP_161861527.1, 584 aa), GO499_RS15715 (WP_161863063.1, 567 aa), GO499_RS17735 (WP_161863438.1, 533 aa)
- IlvH, Acetolactate synthase small subunit (COG0440; EC 2.2.1.6): GO499_RS07015 (WP_161861530.1, 192 aa)
- IlvC, Ketol-acid reductoisomerase (COG0059; EC 1.1.1.86): GO499_RS07605 (WP_161861637.1, 340 aa)
- IlvD, Dihydroxyacid dehydratase (COG0129; EC 4.2.1.9): GO499_RS03065 (WP_161860813.1, 583 aa), GO499_RS17015 (WP_161863301.1, 600 aa), GO499_RS17585 (WP_161863412.1, 587 aa)
- LeuA, Isopropylmalate synthase (COG0119; EC 2.3.3.13): GO499_RS07740 (WP_161861662.1, 540 aa), GO499_RS09980 (WP_161862054.1, 516 aa), GO499_RS11970 (WP_161862396.1, 279 aa)
- LeuC, 3-isopropylmalate dehydratase large subunit (COG0065; EC 4.2.1.33): GO499_RS15205 (WP_161862975.1, 467 aa)
- LeuD, 3-isopropylmalate dehydratase small subunit (COG0066; EC 4.2.1.33): GO499_RS15210 (WP_161862976.1, 201 aa)
- IlvE, Branched-chain amino acid aminotransferase (COG0115; EC 2.6.1.42): GO499_RS00600 (WP_161860355.1, 286 aa), GO499_RS13920 (WP_161862737.1, 294 aa), GO499_RS17775 (WP_161863445.1, 307 aa), GO499_RS19135 (WP_161863689.1, 284 aa)
- AspB, Alanine aminotransferase (COG0436; EC 2.6.1.2): GO499_RS05545 (WP_161861261.1, 381 aa), GO499_RS07275 (WP_161861575.1, 393 aa), GO499_RS07755 (WP_161861665.1, 389 aa), GO499_RS10780 (WP_161862188.1, 409 aa), GO499_RS14975 (WP_161862932.1, 397 aa), GO499_RS17035 (WP_161863305.1, 394 aa)
- TyrB, Aromatic amino acid transferase (COG1448; EC 2.6.1.57): GO499_RS16765 (WP_161863256.1, 393 aa)
